Organism: Desulfobaculum bizertense DSM 18034. Proteins placed by automatic annotation (unreviewed entries).

Member. Genes: SAMN02745702_00437 (A0A1T4VJ99)
  C-terminal L-cysteinyl-[HypE protein] + carbamoyl phosphate + ATP + H2O = C-terminal S-carboxamide-L-cysteinyl-[HypE protein] + AMP + phosphate + diphosphate + H(+) [RHEA:55636]

Pathway: [NiFe] hydrogenase maturation (protein modification) in Desulfobaculum bizertense DSM 18034.
